Ubiquinone biosynthesis in Sulfuricurvum kujiense DSM 16994

Class: Cofactor biosynthesis. Proteins placed by automatic annotation (unreviewed entries).

Member: demethylmenaquinone methyltransferase (EC 2.1.1.163). Genes: menG (Sulku_0464, E4TZW6)
  a 2-demethylmenaquinol + S-adenosyl-L-methionine = a menaquinol + S-adenosyl-L-homocysteine + H(+) [RHEA:42640]
